One subsystem of Gut microbiome atlas model msp_0382, a genome-scale metabolic model of unclassified Lachnospiraceae (metagenomic species pangenome msp_0382): 8 reactions.
The model file names no subsystems; reactions are grouped by the subsystem or pathway that their identifiers have in BiGG, VMH, KEGG or MetaCyc, so a group may be only a fragment of its pathway.

reaction | equation | compartment | EC | gene rule | PMID
(R,R)-Tartrate hydro-lyase | Tartrate -> H2O + Oxaloacetate | cytosol | 4.2.1.32, 4.2.1.81 | - | -
4-Hydroxy-2-oxoglutarate glyoxylate-lyase | 4-Hydroxy-2-oxoglutarate -> Pyruvate + Glyoxalate | cytosol | 4.1.3.16, 4.1.1.3, 4.1.2.14 | - | -
Glycolate:NAD+ oxidoreductase | NADH + Glyoxalate + H+ -> NAD + Glycolate | cytosol | 1.1.1.26, 1.1.1.29 | - | -
(S)-2-Hydroxy-acid:oxygen 2-oxidoreductase | O2 + Glycolate -> H2O2 + Glyoxalate | cytosol | 1.1.3.15 | - | -
Formate:NAD+ oxidoreductase | NAD + Formate -> NADH + CO2 | cytosol | 1.2.1.2 | - | -
glycolaldehyde:NAD+ oxidoreductase | H2O + NAD + Glycolaldehyde -> NADH + 2 H+ + Glycolate | cytosol | 1.2.1.21 | - | -
2-Phosphoglycolate phosphohydrolase | H2O + 2-Phosphoglycolate -> Phosphate + H+ + Glycolate | cytosol | 3.1.3.18 | - | -
L-Glutamate:ferredoxin oxidoreductase (transaminating) | 2-Oxoglutarate + L-Glutamine + 2 H+ + 2 Reducedferredoxin -> 2 L-Glutamate + 2 Oxidizedferredoxin | cytosol | 1.4.7.1 | - | -

Subsystem: Glyoxylate and dicarboxylate metabolism